RNA biosynthesis > RNA polymerase II-dependent transcription > transcription co-activation
Helianthus annuus, MapMan bin assignment (PLAZA 5.0)

Identifier: 15.3.4
Parent bin: RNA biosynthesis > RNA polymerase II-dependent transcription
Child terms with annotated genes: RNA biosynthesis > RNA polymerase II-dependent transcription > transcription co-activation > TAF module shared with SAGA/TFIId complexes (9); RNA biosynthesis > RNA polymerase II-dependent transcription > transcription co-activation > TFIId complex (27); RNA biosynthesis > RNA polymerase II-dependent transcription > transcription co-activation > SAGA complex (34); RNA biosynthesis > RNA polymerase II-dependent transcription > transcription co-activation > MEDIATOR complex (59)

RNA biosynthesis > RNA polymerase II-dependent transcription > transcription co-activation > TAF module shared with SAGA/TFIId complexes (9):
HanXRQChr03g0084861, HanXRQChr04g0094561, HanXRQChr07g0195931, HanXRQChr09g0262591, HanXRQChr10g0306291, HanXRQChr13g0401921, HanXRQChr14g0440851, HanXRQChr14g0453401, HanXRQChr15g0492651

RNA biosynthesis > RNA polymerase II-dependent transcription > transcription co-activation > TFIId complex (27):
HanXRQChr01g0000811, HanXRQChr01g0021661, HanXRQChr02g0051621, HanXRQChr03g0069271, HanXRQChr03g0087681, HanXRQChr04g0094601, HanXRQChr05g0153841, HanXRQChr05g0162901, HanXRQChr06g0165421, HanXRQChr06g0170531, HanXRQChr06g0171921, HanXRQChr06g0184031, HanXRQChr07g0199731, HanXRQChr09g0266561, HanXRQChr10g0304991, HanXRQChr12g0384191, HanXRQChr13g0389031, HanXRQChr13g0405321, HanXRQChr13g0422931, HanXRQChr14g0441321, HanXRQChr15g0488891, HanXRQChr16g0505421, HanXRQChr17g0540751, HanXRQChr17g0568081, HanXRQChr17g0568431,
HanXRQChr17g0568561, HanXRQChr17g0568571

RNA biosynthesis > RNA polymerase II-dependent transcription > transcription co-activation > SAGA complex (34):
- HanXRQChr01g0000811
- HanXRQChr02g0033771
- HanXRQChr03g0060221
- HanXRQChr03g0070011
- HanXRQChr04g0094421
- HanXRQChr04g0094601
- HanXRQChr04g0099971
- HanXRQChr04g0126081
- HanXRQChr05g0157511
- HanXRQChr05g0162901
- HanXRQChr06g0170531
- HanXRQChr06g0178201
- HanXRQChr07g0189991
- HanXRQChr07g0194031
- HanXRQChr09g0237911
- HanXRQChr09g0255491
- HanXRQChr09g0274291
- HanXRQChr10g0280571
- HanXRQChr10g0281481
- HanXRQChr10g0292801
- HanXRQChr10g0311861
- HanXRQChr11g0334701
- HanXRQChr11g0342131
- HanXRQChr12g0357371
- HanXRQChr12g0360181
- HanXRQChr12g0373181
- HanXRQChr12g0374021
- HanXRQChr12g0385431
- HanXRQChr13g0414661
- HanXRQChr14g0433041
- HanXRQChr14g0441401
- HanXRQChr14g0441931
- HanXRQChr15g0486831
- HanXRQChr17g0536381

RNA biosynthesis > RNA polymerase II-dependent transcription > transcription co-activation > MEDIATOR complex (59):
- HanXRQChr10g0282901
- HanXRQChr06g0177661
- HanXRQChr06g0163731
- HanXRQChr04g0104391
- HanXRQChr01g0016721
- HanXRQChr09g0273301
- HanXRQChr03g0080781
- HanXRQChr10g0278361
- HanXRQChr03g0080491
- HanXRQChr17g0552241
- HanXRQChr10g0285201
- HanXRQChr17g0534221
- HanXRQChr10g0315041
- HanXRQChr01g0015361
- HanXRQChr05g0129341
- HanXRQChr12g0359391
- HanXRQChr04g0108291
- HanXRQChr17g0566691
- HanXRQChr16g0527301
- HanXRQChr10g0298511
- HanXRQChr01g0010561
- HanXRQChr16g0518201
- HanXRQChr15g0489361
- HanXRQChr05g0156781
- HanXRQChr13g0410001
- HanXRQChr17g0552251
- HanXRQChr10g0316901
- HanXRQChr12g0360501
- HanXRQChr16g0511231
- HanXRQChr15g0468931
- HanXRQChr08g0225241
- HanXRQChr12g0359691
- HanXRQChr01g0025141
- HanXRQChr03g0069461
- HanXRQChr10g0281231
- HanXRQChr05g0152051
- HanXRQChr03g0090511
- HanXRQChr06g0163691
- HanXRQChr03g0093461
- HanXRQChr13g0426551
- HanXRQChr08g0223361
- HanXRQChr13g0406701
- HanXRQChr01g0007661
- HanXRQChr13g0405791
- HanXRQChr01g0024771
- HanXRQChr09g0237811
- HanXRQChr04g0125631
- HanXRQChr16g0529571
- HanXRQChr14g0437971
- HanXRQChr15g0470051
- HanXRQChr11g0327651
- HanXRQChr03g0082361
- HanXRQChr17g0567351
- HanXRQChr10g0310371
- HanXRQChr13g0411361
- HanXRQChr13g0410791
- HanXRQChr04g0104201
- HanXRQChr11g0347351
- HanXRQChr05g0129761
